A KEGG organism pathway
Organism: Parabacteroides goldsteinii (Prokaryotes > Bacteria > Bacteroidota > Parabacteroides)
Genes are placed on KEGG's reference pathway by orthology. The organism may not use every step.

[Genes]
- eno (K6V26_27695): phosphopyruvate hydratase [K01689; EC 4.2.1.11]
- pnp (K6V26_21020): polyribonucleotide nucleotidyltransferase [K00962; EC 2.7.7.8]
- K6V26_13030: DEAD/DEAH box helicase [K11927; EC 5.6.2.7]
- K6V26_06550: DEAD/DEAH box helicase [K11927; EC 5.6.2.7]
- rnr (K6V26_23600): ribonuclease R [K12573; EC 3.1.13.1]
- K6V26_21795: DEAD/DEAH box helicase [K05592; EC 5.6.2.7]
- K6V26_10850: RecQ family ATP-dependent DNA helicase [K03654; EC 5.6.2.4]
- recQ (K6V26_13035): DNA helicase RecQ [K03654; EC 5.6.2.4]
- recQ (K6V26_27420): DNA helicase RecQ [K03654; EC 5.6.2.4]
- rho (K6V26_06545): transcription termination factor Rho [K03628]
- rny (K6V26_15050): ribonuclease Y [K18682; EC 3.1.-.-]
- pfkA (K6V26_17495): 6-phosphofructokinase [K00850; EC 2.7.1.11]
- dnaK (K6V26_02175): molecular chaperone DnaK [K04043]
- K6V26_13430: hypothetical protein [K04043]
- groL (K6V26_16830): chaperonin GroEL [K04077; EC 5.6.1.7]
- K6V26_16510: RNA degradosome polyphosphate kinase [K00937; EC 2.7.4.1]
- K6V26_16080: CCA tRNA nucleotidyltransferase [K00970; EC 2.7.7.19]

The pathway described above: RNA degradation - Parabacteroides goldsteinii
KEGG pathway pgol03018
Class: Genetic Information Processing > Folding, sorting and degradation

The correct processing, quality control and turnover of cellular RNA molecules are critical to many aspects in the expression of genetic information. In eukaryotes, two major pathways of mRNA decay exist and both pathways are initiated by poly(A) shortening of the mRNA. In the 5' to 3' pathway, this is followed by decapping which then permits the 5' to 3' exonucleolytic degradation of transcripts. In the 3' to 5' pathway, the exosome, a large multisubunit complex, plays a key role. The exosome exists in archaeal cells, too. In bacteria, endoribonuclease E, a key enzyme involved in RNA decay and processing, organizes a protein complex called degradosome. RNase E or R interacts with the phosphate-dependent exoribonuclease polynucleotide phosphorylase, DEAD-box helicases, and additional factors in the RNA-degrading complex.
